IgSF CAM signaling - Carassius auratus (goldfish) (part 1 of 2)
KEGG pathway caua04517
Organism: Carassius auratus (goldfish) (Eukaryotes > Animals > Fishes > Cypriniformes)
Projected from a reference pathway through KEGG orthologs, so not all of it need apply to this organism.

Interactions and regulation (reference wiring, genes placed by orthology):
- 113042954 [NRCAM] binds 113042954 [NRCAM].
- 113042954 [NRCAM] activates 113060567 [PLXNA]/113065655 [PLXNA], ank2b group (ank2b, ank3a, 113044307 [ANK2], 113105852 [ANK2], 113056336 [ANK3], 113111932 [ANK3]), ezrb group (ezrb, 113060515 [EZR], 113063404 [EZR], 113117061 [EZR]) and 113045045 [KCNQ3]/113113741 [KCNQ3].
- ank2b group binds sptbn5 group (sptbn5, sptan1, 113048844 [SPTBN1_4_5], 113055388 [SPTBN1_4_5], 113061725 [SPTBN1_4_5], 113082607 [SPTBN1_4_5], 113091308 [SPTBN1_4_5], 113110710 [SPTBN1_4_5], 113118646 [SPTBN1_4_5], 113064086 [SPTAN], 113073844 [SPTAN], 113049591 [SPTBN2], 113076851 [SPTBN2]).
- ezrb group binds actb2 group (actb2, 113044540 [ACTB_G1], 113049232 [ACTB_G1], 113092685 [ACTB_G1]).
- 113074411 [F11R]/113074416 [F11R] binds 113074411 [F11R]/113074416 [F11R].
- 113074411 [F11R]/113074416 [F11R] activates rapgef2a group (rapgef2a, 113057582 [RAPGEF2], 113077504 [RAPGEF2], 113106949 [RAPGEF2], 113114031 [RAPGEF2]), the complex of 113040251 [PARD3]/113120844 [PARD3] + pard6b group (pard6b, pard6ga, 113061587 [PARD6], 113090771 [PARD6], 113094686 [PARD6], 113118421 [PARD6], 113119498 [PARD6]) + 113045493 [PRKCI]/113119290 [PRKCI] and tjp1a group (tjp1a, 113043481 [TJP1], 113051534 [TJP1], 113067044 [TJP1], 113071759 [TJP2], 113076073 [TJP2], 113107158 [TJP2], 113109628 [TJP2]).
- rapgef2a group activates 113054957 [RAP1A] group (113054957 [RAP1A], 113069357 [RAP1A], 113072089 [RAP1A], 113107537 [RAP1A], 113107754 [RAP1A], 113048121 [RAP1B], 113063276 [RAP1B]).
- 113041175 [NFASC]/113094769 [NFASC] binds 113042954 [NRCAM].
- 113042956 [CNTN1] group (113042956 [CNTN1], 113060289 [CNTN1], 113067142 [CNTN1], 113071161 [CNTN1], 113055210 [CNTN2], 113111202 [CNTN2]) binds 113042954 [NRCAM].
- ntn1a group (ntn1a, 113041992 [NTN1], 113046800 [NTN1], 113050674 [NTN1], 113053406 [NTN1], 113092666 [NTN1]) binds dcc.
- dcc activates ptk2aa group (ptk2aa, ptk2ab, 113059175 [PTK2], 113079404 [PTK2], 113119735 [PTK2], 113119742 [PTK2]), 113066048 [NCK1], pak1/113076743 [PAK1]/113118104 [PAK1] and plcg1 group (plcg1, 113068656 [PLCG1], 113061559 [PLCG2], 113061561 [PLCG2], 113118238 [PLCG2]).
- ptk2aa group activates fyna group (fyna, fynb, 113060715 [FYN], 113063512 [FYN], 113079400 [FYN], 113041276 [SRC], 113065632 [SRC]).
- fyna group activates rhoac group (rhoac, 113050288 [RHOA], 113072081 [RHOA], 113076614 [RHOA], 113083306 [RHOA], 113093569 [RHOA], 113093934 [RHOA], 113094044 [RHOA], 113097730 [RHOA], 113105125 [RHOA], 113107137 [RHOA], 113107264 [RHOA], 113107545 [RHOA], 113107577 [RHOA]).
- plcg1 group activates D-myo-Inositol 1,4,5-trisphosphate.
- pak1/113076743 [PAK1]/113118104 [PAK1] activates cdc42l2 group (cdc42l2, cdc42l, 113055466 [CDC42], 113055513 [CDC42], 113081684 [CDC42], 113099586 [CDC42], 113110861 [CDC42]) and rac1b group (rac1b, rac1a, 113050659 [RAC1], 113053272 [RAC1], 113111917 [RAC1]).
- 113066048 [NCK1] activates cdc42l2 group and rac1b group.
- ntn1a group binds dcc.
- dcc activates ptpn11b group (ptpn11b, 113045589 [PTPN11], 113076374 [PTPN11], 113099908 [PTPN11], 113101280 [PTPN11], 113110180 [PTPN11]).
- 113041276 [SRC]/113065632 [SRC] activates dcc by phosphorylation.
- ptk2aa group activates dcc by phosphorylation.
- itgb3a group (itgb3a, 113041514 [ITGA5], 113065574 [ITGA5], 113041497 [ITGB3], 113056156 [ITGB3], 113111535 [ITGB3]) binds 113074411 [F11R]/113074416 [F11R].
- 113046531 [ITGAL] group (113046531 [ITGAL], 113047355 [ITGAL], 113047432 [ITGAL], 113079484 [ITGAL], 113082501 [ITGAL], 113083287 [ITGAL], 113100656 [ITGAL], 113100658 [ITGAL], 113121251 [ITGAL], 113052881 [ITGB2], 113108307 [ITGB2]) binds 113074411 [F11R]/113074416 [F11R].
- jam2a/113053734 [JAM2]/113108135 [JAM2] binds jam2a/113053734 [JAM2]/113108135 [JAM2].
- jam2a/113053734 [JAM2]/113108135 [JAM2] activates the complex of 113040251 [PARD3]/113120844 [PARD3] + pard6b group + 113045493 [PRKCI]/113119290 [PRKCI] and tjp1a group.
- 113052868 [ITGA4] group (113052868 [ITGA4], 113108321 [ITGA4], 113042228 [ITGB1], 113045094 [ITGB1], 113045365 [ITGB1], 113066326 [ITGB1], 113066334 [ITGB1], 113114124 [ITGB1], 113121131 [ITGB1]) binds jam2a/113053734 [JAM2]/113108135 [JAM2].
- l1camb/113041494 [L1CAM]/113065522 [L1CAM] binds l1camb/113041494 [L1CAM]/113065522 [L1CAM].
- l1camb/113041494 [L1CAM]/113065522 [L1CAM] activates 113063322 [KDR]/113120988 [KDR], fgfr1a group (fgfr1a, 113039674 [FGFR1], 113043354 [FGFR1], 113054578 [FGFR1], 113110238 [FGFR1]), the complex of 113121163 [NRP1] + 113060567 [PLXNA]/113065655 [PLXNA], ank2b group, ezrb group and 113053035 [MAP2]/113108378 [MAP2].
- 113053035 [MAP2]/113108378 [MAP2] binds tuba8l5 group (tuba8l5, tuba4l, tubb6, tubb2, tubb4ba, tubb4bl, 113041559 [TUBA], 113041561 [TUBA], 113041562 [TUBA], 113044579 [TUBA], 113050930 [TUBA], 113050931 [TUBA], 113053565 [TUBA], 113054682 [TUBA], 113065726 [TUBA], 113065727 [TUBA], 113065742 [TUBA], 113069256 [TUBA], 113069257 [TUBA], 113072092 [TUBA], 113091408 [TUBA], 113091416 [TUBA], 113092449 [TUBA], 113095990 [TUBA], 113107532 [TUBA], 113107705 [TUBA], 113108882 [TUBA], 113113059 [TUBA], 113039845 [TUBB], 113045123 [TUBB], 113050263 [TUBB], 113051735 [TUBB], 113060002 [TUBB], 113066319 [TUBB], 113067674 [TUBB], 113070987 [TUBB], 113075605 [TUBB], 113077855 [TUBB], 113105093 [TUBB], 113107305 [TUBB], 113113767 [TUBB]).
- 113042956 [CNTN1] group binds l1camb/113041494 [L1CAM]/113065522 [L1CAM].
- slit1b group (slit1b, slit2, 113057424 [SLIT1], 113113110 [SLIT1], 113108429 [SLIT2]) binds 113080606 [ROBO1] group (113080606 [ROBO1], 113114762 [ROBO1], 113058713 [ROBO2], 113072718 [ROBO2], 113081271 [ROBO2], 113114761 [ROBO2]).
- 113080606 [ROBO1] group activates 113050447 [SRGAP]/113111230 [SRGAP] and abl1/113048747 [ABL1].
- 113080606 [ROBO1] group inhibits akt3b group (akt3b, akt1, akt2, 113057112 [AKT], 113061850 [AKT], 113076709 [AKT], 113110086 [AKT], 113110125 [AKT], 113112806 [AKT], 113117811 [AKT], 113121267 [AKT]).
- abl1/113048747 [ABL1] inhibits 113060111 [CTNNB1] by phosphorylation.
- 113060111 [CTNNB1] binds zmp:0000000625/113063266 [CDH2]/113121059 [CDH2].
- 113050447 [SRGAP]/113111230 [SRGAP] inhibits cdc42l2 group and rhoac group.
- akt3b group inhibits gsk3bb group (gsk3bb, gsk3ba, 113044064 [GSK3B], 113044747 [GSK3B], 113053287 [GSK3B]) by phosphorylation.
- gsk3bb group inhibits 113060111 [CTNNB1] by phosphorylation.
- robo3/113073197 [ROBO3] activates 113080606 [ROBO1] group.
- 113054512 [JAM4]/113110019 [JAM4] binds 113054512 [JAM4]/113110019 [JAM4].
- 113054512 [JAM4]/113110019 [JAM4] activates 113076194 [AIP3].
- vsig8a group (vsig8a, cxadr, 113054271 [CXADR], 113054343 [CXADR], 113081654 [CXADR], 113097023 [CXADR], 113107048 [CXADR], 113109458 [CXADR]) binds vsig8a group.
- vsig8a group activates 113043481 [TJP1] group (tjp1a, 113043481 [TJP1], 113051534 [TJP1], 113067044 [TJP1]), 113044265 [MPDZ] and 113076194 [AIP3].
- 113076194 [AIP3] activates 113054957 [RAP1A] group.
- 113042954 [NRCAM] binds 113041175 [NFASC]/113094769 [NFASC].
- 113041175 [NFASC]/113094769 [NFASC] activates ank2b group and ezrb group.
- The complex of 113046852 [CNTNAP1]/113097164 [CNTNAP1] + 113060289 [CNTN1] group (113042956 [CNTN1], 113060289 [CNTN1], 113067142 [CNTN1], 113071161 [CNTN1]) binds 113041175 [NFASC]/113094769 [NFASC].
- slit2/113108429 [SLIT2] binds 113058713 [ROBO2] group (113058713 [ROBO2], 113072718 [ROBO2], 113081271 [ROBO2], 113114761 [ROBO2]).
- 113058713 [ROBO2] group inhibits 113066048 [NCK1].
- 113058713 [ROBO2] group activates 113050447 [SRGAP]/113111230 [SRGAP].
- 113050447 [SRGAP]/113111230 [SRGAP] inhibits the complex of myh9b group (myh9b, myh10, myh11a, 113050886 [MYH9s], 113050906 [MYH9s], 113050911 [MYH9s], 113067755 [MYH9s], 113067894 [MYH9s], 113091733 [MYH9s]) + myl9b group (myl9b, myl6, 113045521 [MYL12], 113045729 [MYL12], 113051718 [MYL12], 113051719 [MYL12], 113106404 [MYL12], 113118023 [MYL12], 113041320 [MYL9], 113041388 [MYL9], 113051007 [MYL9], 113065835 [MYL9], 113065838 [MYL9], zgc:153867, 113050373 [MYL6], 113065525 [MYL6], 113076013 [MYL6]).
- 113066048 [NCK1] activates the complex of wasl group (wasl, 113047872 [WASL], 113050378 [WASL], 113064450 [WASL], 113066976 [WASL], 113094612 [WASL]) + pak4 group (pak4, pak6b, pak1, 113115011 [PAK4], 113079047 [PAK6], 113081283 [PAK6], 113081516 [PAK6], 113116912 [PAK6], 113076743 [PAK1], 113118104 [PAK1], 113045459 [PAK2], 113064665 [PAK2], 113075281 [PAK2], 113075416 [PAK2], 113096580 [PAK2], 113119344 [PAK2], 113119348 [PAK2], 113084081 [PAK3], 113068560 [PAK5], 113077981 [PAK5], 113082017 [PAK5]).
- The complex of wasl group + pak4 group activates actb2 group.
- 113085420 [NPHS1]/113099206 [NPHS1] activates 113066048 [NCK1].
- 113053904 [ESAM] binds 113053904 [ESAM].
- 113053904 [ESAM] activates 113076194 [AIP3].
- 113054527 [ASAM]/113118626 [ASAM] binds 113054527 [ASAM]/113118626 [ASAM].
- 113054527 [ASAM]/113118626 [ASAM] activates 113043481 [TJP1] group.
- 113060289 [CNTN1] group binds 113060289 [CNTN1] group.
- 113060289 [CNTN1] group activates epb41l3b group (epb41l3b, epb41l2, epb41l3a, 113037695 [EPB41L1_2_3], 113041097 [EPB41L1_2_3], 113042662 [EPB41L1_2_3], 113042663 [EPB41L1_2_3], 113074368 [EPB41L1_2_3], 113090292 [EPB41L1_2_3], 113098306 [EPB41L1_2_3], 113100533 [EPB41L1_2_3], 113111629 [EPB41L1_2_3]) and fynb group (fyna, fynb, 113060715 [FYN], 113063512 [FYN], 113079400 [FYN]).
- epb41l3b group binds sptan1 group (sptan1, 113064086 [SPTAN], 113073844 [SPTAN], 113049591 [SPTBN2], 113076851 [SPTBN2]).
- 113041175 [NFASC]/113094769 [NFASC] binds 113060289 [CNTN1] group.
- l1camb/113041494 [L1CAM]/113065522 [L1CAM] binds 113060289 [CNTN1] group.
- 113042954 [NRCAM] binds 113060289 [CNTN1] group.
- 113043449 [PTPRZ] group (113043449 [PTPRZ], 113047870 [PTPRZ], 113048455 [PTPRZ], 113064410 [PTPRZ], 113066965 [PTPRZ], 113068288 [PTPRZ]) binds 113060289 [CNTN1] group.
- 113055210 [CNTN2]/113111202 [CNTN2] binds 113055210 [CNTN2]/113111202 [CNTN2].
- 113055210 [CNTN2]/113111202 [CNTN2] activates epb41l3b group, kcna1b/kcna4/113051555 [KCNA4] and 113045558 [LYN]/113080576 [LYN]/113117495 [LYN].
- 113046852 [CNTNAP1]/113097164 [CNTNAP1] activates 113060289 [CNTN1] group.
- slit2/113108429 [SLIT2] binds the complex of 113080606 [ROBO1]/113114762 [ROBO1] + robo4/113073189 [ROBO4].
- The complex of 113080606 [ROBO1]/113114762 [ROBO1] + robo4/113073189 [ROBO4] activates cdc42l2 group and pxna group (pxna, 113052734 [PXN], 113052801 [PXN], 113073163 [PXN], 113106948 [PXN]).
- pxna group inhibits arf6b group (arf6b, 113060505 [ARF6], 113076061 [ARF6], 113094024 [ARF6], 113094099 [ARF6]).
- arf6b group activates rac1b group.
- cdc42l2 group activates 113051311 [BAIAP2] group (113051311 [BAIAP2], 113055982 [BAIAP2], 113074073 [BAIAP2], 113111651 [BAIAP2]).
- 113051311 [BAIAP2] group indirectly activates actb2 group.
- slit3/113057829 [SLIT3]/113073146 [SLIT3] binds the complex of 113080606 [ROBO1]/113114762 [ROBO1] + robo4/113073189 [ROBO4].
- ptprdb group (ptprdb, ptprfb, ptprsb, ptprsa, 113051257 [PTPRD], 113106515 [PTPRD], 113106534 [PTPRD], 113050982 [PTPRF], 113091140 [PTPRF], 113114728 [PTPRF], 113045062 [PTPRS], 113081672 [PTPRS], 113096454 [PTPRS]) binds ptprdb group.
- ptprdb group activates 113046659 [PPFIA], the complex of caskin1/113052681 [CASKIN]/113112092 [CASKIN] + 113050114 [CASK] group (113050114 [CASK], 113053114 [CASK], 113102631 [CASK], 113108412 [CASK]) and triob group (triob, 113062071 [TRIO], 113100858 [TRIO], 113119347 [TRIO]).
- 113046659 [PPFIA] activates rims1b and grip2a group (grip2a, 113070586 [GRIP], 113078225 [GRIP], 113080126 [GRIP]).
- triob group activates rhoac group and rac1b group.
- 113060776 [LRFN5] group (113060776 [LRFN5], 113068559 [LRFN5], 113070469 [LRFN5], 113074181 [LRFN5], 113077292 [LRFN5], 113079336 [LRFN5], 113081996 [LRFN5], 113094120 [LRFN5]) binds ptprdb group.
- lrrc4bb/113046560 [LRRC4B] binds ptprdb group.
- ncam2a group (ncam2a, ncam1b, 113038587 [NCAM], 113053076 [NCAM], 113058365 [NCAM], 113064306 [NCAM], 113066415 [NCAM], 113108469 [NCAM], 113109270 [NCAM]) binds 113055210 [CNTN2]/113111202 [CNTN2].
- l1camb/113041494 [L1CAM]/113065522 [L1CAM] binds 113055210 [CNTN2]/113111202 [CNTN2].
- 113042954 [NRCAM] binds 113055210 [CNTN2]/113111202 [CNTN2].
- appa group (appa, 113044670 [APP], 113053080 [APP], 113108133 [APP], 113108470 [APP]) binds 113055210 [CNTN2]/113111202 [CNTN2].
- 113043449 [PTPRZ] group binds 113055210 [CNTN2]/113111202 [CNTN2].
- cntnap2a group (cntnap2a, cntnap2b, 113066023 [CNTNAP2], 113079940 [CNTNAP2]) activates 113055210 [CNTN2]/113111202 [CNTN2].
- 113085420 [NPHS1]/113099206 [NPHS1] binds 113085420 [NPHS1]/113099206 [NPHS1] and 113045085 [KIRREL] group (113045085 [KIRREL], 113046269 [KIRREL], 113052262 [KIRREL], 113054524 [KIRREL], 113061746 [KIRREL], 113069055 [KIRREL], 113070043 [KIRREL], 113092598 [KIRREL], 113094517 [KIRREL], 113095044 [KIRREL], 113099212 [KIRREL], 113105532 [KIRREL], 113114945 [KIRREL], 113121022 [KIRREL]).
- 113045085 [KIRREL] group activates 113062845 [CD2AP]/113098144 [CD2AP]/113120450 [CD2AP], 113043481 [TJP1] group, 113066048 [NCK1], the complex of 113040251 [PARD3]/113120844 [PARD3] + pard6b group + 113045493 [PRKCI]/113119290 [PRKCI] and 113050114 [CASK] group.
- 113066048 [NCK1] indirectly activates wasl group.
- wasl group indirectly activates arpc5la group (arpc5la, arpc5b, arpc4l, arpc3, actr3b, actr3, actr2b, 113045809 [ARPC5], 113049277 [ARPC5], 113062961 [ARPC5], 113075280 [ARPC5], 113107398 [ARPC5], 113116280 [ARPC5], 113116292 [ARPC5], 113050403 [ARPC4], 113055178 [ARPC4], 113095027 [ARPC4], 113111004 [ARPC4], 113064329 [ARPC3], 113070006 [ARPC3], 113042491 [ARPC1A_B], 113042498 [ARPC1A_B], 113042665 [ARPC1A_B], 113048399 [ARPC1A_B], 113048408 [ARPC1A_B], 113085602 [ARPC1A_B], 113085603 [ARPC1A_B], 113091972 [ARPC1A_B], 113091974 [ARPC1A_B], 113109201 [ACTR3], 113043997 [ACTR2], 113044098 [ACTR2], 113048427 [ACTR2], zgc:101810, 113113067 [ACTR2], 113052961 [ARPC2], 113108282 [ARPC2]).
- arpc5la group activates actb2 group.
- 113043481 [TJP1] group indirectly activates magi2b/113076194 [AIP3].
- magi2b/113076194 [AIP3] activates actb2 group.
- 113062845 [CD2AP]/113098144 [CD2AP]/113120450 [CD2AP] indirectly activates nphs2/113040651 [NPHS2]/113040685 [NPHS2].
- nphs2/113040651 [NPHS2]/113040685 [NPHS2] activates trpc6 and actb2 group.
- 113085420 [NPHS1]/113099206 [NPHS1] activates 113062845 [CD2AP]/113098144 [CD2AP]/113120450 [CD2AP], 113043481 [TJP1] group and the complex of 113040251 [PARD3]/113120844 [PARD3] + pard6b group + 113045493 [PRKCI]/113119290 [PRKCI].
- 113045085 [KIRREL] group binds 113085420 [NPHS1]/113099206 [NPHS1] and 113045085 [KIRREL] group.
- ntrk3a group (ntrk3a, 113042814 [NTRK3], 113051985 [NTRK3], 113074629 [NTRK3], 113083372 [NTRK3], 113095406 [NTRK3], 113105565 [NTRK3]) binds ptprsb group (ptprsb, ptprsa, 113045062 [PTPRS], 113081672 [PTPRS], 113096454 [PTPRS]).
- ptprsb group activates 113060111 [CTNNB1] by dephosphorylation.
- 113060111 [CTNNB1] binds 113051299 [CDH1] group (113051299 [CDH1], 113106334 [CDH1], 113106335 [CDH1], 113118000 [CDH1]).
- 113052701 [LRRTM4] group (113052701 [LRRTM4], 113052796 [LRRTM4], 113054258 [LRRTM4], 113073806 [LRRTM4], 113073987 [LRRTM4], 113081656 [LRRTM4], 113097017 [LRRTM4], 113107042 [LRRTM4], 113109708 [LRRTM4], 113109716 [LRRTM4]) binds ptprsb group.
- slitrk6 group (slitrk6, 113101616 [SLITRK1], 113101070 [SLITRK5], 113101176 [SLITRK6]) binds ptprsb group.
- 113100473 [IL1RAPL] binds 113051257 [PTPRD] group (ptprdb, 113051257 [PTPRD], 113106515 [PTPRD], 113106534 [PTPRD]).
- 113051257 [PTPRD] group activates 113105077 [MTSS1].
- 113058803 [IL1RAP]/113114622 [IL1RAP] binds 113051257 [PTPRD] group.
- 113044293 [NLGN] group (113044293 [NLGN], 113052176 [NLGN], 113081075 [NLGN], 113093088 [NLGN], 113105858 [NLGN]) binds 113051257 [PTPRD] group.
- mpz/113045081 [MPZ] binds mpz/113045081 [MPZ].
- mpz/113045081 [MPZ] activates mbpa group (mbpa, 113060024 [MBP], 113060025 [MBP], 113062336 [MBP], 113116490 [MBP], 113116491 [MBP]).
- rac1a group (rhoac, rac1b, rac1a, 113050288 [RHOA], 113072081 [RHOA], 113076614 [RHOA], 113083306 [RHOA], 113093569 [RHOA], 113093934 [RHOA], 113094044 [RHOA], 113097730 [RHOA], 113105125 [RHOA], 113107137 [RHOA], 113107264 [RHOA], 113107545 [RHOA], 113107577 [RHOA], 113050659 [RAC1], 113053272 [RAC1], 113111917 [RAC1]) indirectly activates ptk2aa group, 113061593 [BCAR1]/113118411 [BCAR1], pxna group and mylk5 group (mylk5, mylk4a, mylka, mylk4b, mylkb, 113039623 [MYLK], 113042580 [MYLK], 113047399 [MYLK], 113051686 [MYLK], 113065586 [MYLK], 113065611 [MYLK], 113084862 [MYLK], 113087671 [MYLK], 113092751 [MYLK], 113106176 [MYLK], 113109161 [MYLK]).
- rac1a group activates msnb group (msnb, ezrb, 113048853 [MSN], 113091339 [MSN], 113092077 [RDX], 113060515 [EZR], 113063404 [EZR], 113117061 [EZR]) and 113056784 [ACTN1_4] group (113056784 [ACTN1_4], 113058769 [ACTN1_4], 113058951 [ACTN1_4], 113112482 [ACTN1_4], 113114716 [ACTN1_4]).
- 113056784 [ACTN1_4] group binds actb2 group.
- msnb group binds actb2 group.
- prkcaa group (prkcaa, prkcg, 113047101 [PRKCA], 113049910 [PRKCA], 113053289 [PRKCA], 113044532 [PRKCB], 113044866 [PRKCB], 113047295 [PRKCB], 113070457 [PRKCB], 113079629 [PRKCB], 113093357 [PRKCB], 113059935 [PRKCG]) indirectly activates mapk14a group (mapk14a, mapk12a, zgc:171775, 113047963 [P38], 113047964 [P38], 113048526 [P38], 113048528 [P38], 113055097 [P38], 113058295 [P38], 113064191 [P38], 113069393 [P38], 113074136 [P38], 113092486 [P38], 113093289 [P38], 113100762 [P38], 113106988 [P38], 113107629 [P38]), mapk8b group (mapk8b, mapk8a, mapk10, 113038415 [JNK], 113038881 [JNK], 113064006 [JNK], 113112062 [JNK], 113112557 [JNK]) and mapk1 group (mapk1, 113046952 [ERK], 113047409 [ERK], 113072016 [ERK]).
- 113101616 [SLITRK1] binds 113051257 [PTPRD] group.
- nectin1a group (nectin1a, nectin1b, nectin4b, 113038664 [NECTIN3], 113058291 [NECTIN3], 113064249 [NECTIN3], 113108935 [NECTIN3], 113115224 [NECTIN3], 113053830 [NECTIN1], 113061785 [NECTIN1], 113064277 [NECTIN1], 113108974 [NECTIN1], 113045203 [NECTIN4], 113052270 [NECTIN4], 113105524 [NECTIN4], 113111430 [NECTIN4]) binds nectin1b group (nectin1a, nectin1b, 113053830 [NECTIN1], 113061785 [NECTIN1], 113064277 [NECTIN1], 113108974 [NECTIN1]).
- 113038664 [NECTIN3] group (113038664 [NECTIN3], 113058291 [NECTIN3], 113064249 [NECTIN3], 113108935 [NECTIN3], 113115224 [NECTIN3], 113059993 [NECTIN2], 113062588 [NECTIN2], 113078193 [NECTIN2], 113099081 [NECTIN2], 113099573 [NECTIN2], 113116417 [NECTIN2], 113119856 [NECTIN2], 113119898 [NECTIN2]) binds 113059993 [NECTIN2] group (113059993 [NECTIN2], 113062588 [NECTIN2], 113078193 [NECTIN2], 113099081 [NECTIN2], 113099573 [NECTIN2], 113116417 [NECTIN2], 113119856 [NECTIN2], 113119898 [NECTIN2]).
- lmo7b group (lmo7b, 113053374 [LMO7], 113108601 [LMO7], 113108783 [LMO7], 113109830 [LMO7]) activates actb2 group.
- ssx2ipa group (ssx2ipa, 113039814 [SSX2IP], 113039922 [SSX2IP], 113050645 [SSX2IP], 113064955 [SSX2IP]) activates actb2 group.
- 113056784 [ACTN1_4] group activates actb2 group.
- GD1b/D-Galactosyl-N-acetyl-D-galactosaminyl-(N-acetylneuraminyl)-D-galactosyl-D-glucosylceramide/N-Acetylneuraminyl-D-galactosyl-N-acetyl-D-galactosaminyl-(N-acetylneuraminyl)-D-galactosyl-D-glucosylceramide binds 113052388 [MAG] group (113052388 [MAG], 113058600 [MAG], 113058664 [MAG], 113072155 [MAG], 113073213 [MAG], 113090433 [MAG], 113090434 [MAG], 113099184 [MAG], 113114920 [MAG], 113114921 [MAG], 113118673 [MAG], 113118674 [MAG]).
- 113052388 [MAG] group activates tuba8l5 group and dynll2b group (dynll2b, dynll2a, 113058268 [DYNLL], 113070064 [DYNLL]).
- 113110444 [CD244] binds 113044815 [CD48]/113046486 [CD48].
- 113044815 [CD48]/113046486 [CD48] activates sh2d1ab/113114449 [SH2D1A], 113042488 [SH2D1B]/113066190 [SH2D1B], ptpn6 group (ptpn6, ptpn11b, 113081688 [PTPN6], 113099588 [PTPN6], 113045589 [PTPN11], 113076374 [PTPN11], 113099908 [PTPN11], 113101280 [PTPN11], 113110180 [PTPN11]), inpp5d/113099025 [SHIP1] and 113043351 [CSK] group (113043351 [CSK], 113061365 [CSK], 113061381 [CSK], 113066911 [CSK], 113118034 [CSK]).
- sh2d1ab/113114449 [SH2D1A] activates 113060715 [FYN] group (fyna, fynb, 113060715 [FYN], 113063512 [FYN], 113079400 [FYN], 113095739 [LCK], 113117453 [LCK]).
- 113060715 [FYN] group activates prkcq/113048240 [PRKCQ] and inpp5d/113099025 [SHIP1] by phosphorylation.
- inpp5d/113099025 [SHIP1] indirectly activates dok1a group (dok1a, dok1b, dok2l, 113074711 [DOK1], 113077816 [DOK2], 113093413 [DOK2], 113107468 [DOK2], 113109793 [DOK2]).
- dok1a group indirectly activates rasa1a group (rasa1a, 113054616 [RASA1], 113079136 [RASA1], 113110275 [RASA1]).
- 113042488 [SH2D1B]/113066190 [SH2D1B] activates fynb group.
- fynb group activates plcg1 group by phosphorylation.
- plcg1 group indirectly activates Calcium cation.
- plcg1 group indirectly activates mapk1 group.
- nectin4b group (nectin1a, nectin1b, nectin4b, 113038664 [NECTIN3], 113058291 [NECTIN3], 113064249 [NECTIN3], 113108935 [NECTIN3], 113115224 [NECTIN3], 113053830 [NECTIN1], 113061785 [NECTIN1], 113064277 [NECTIN1], 113108974 [NECTIN1], 113059993 [NECTIN2], 113062588 [NECTIN2], 113078193 [NECTIN2], 113099081 [NECTIN2], 113099573 [NECTIN2], 113116417 [NECTIN2], 113119856 [NECTIN2], 113119898 [NECTIN2], 113045203 [NECTIN4], 113052270 [NECTIN4], 113105524 [NECTIN4], 113111430 [NECTIN4]) binds 113058291 [NECTIN3] group (113038664 [NECTIN3], 113058291 [NECTIN3], 113064249 [NECTIN3], 113108935 [NECTIN3], 113115224 [NECTIN3]).
- 113053830 [NECTIN1] group (nectin1a, nectin1b, nectin4b, 113053830 [NECTIN1], 113061785 [NECTIN1], 113064277 [NECTIN1], 113108974 [NECTIN1], 113045203 [NECTIN4], 113052270 [NECTIN4], 113105524 [NECTIN4], 113111430 [NECTIN4]) binds 113045203 [NECTIN4] group (nectin4b, 113045203 [NECTIN4], 113052270 [NECTIN4], 113105524 [NECTIN4], 113111430 [NECTIN4]).
- cadm4 group (cadm4, cadm1a, nectin1a, nectin1b, 113059721 [CADM4], 113058367 [CADM1], 113064307 [CADM1], 113115165 [CADM1], 113053895 [CADM2], 113058745 [CADM2], 113072451 [CADM2], 113093083 [CADM2], 113115274 [CADM2], 113045084 [CADM3], 113120995 [CADM3], 113053830 [NECTIN1], 113061785 [NECTIN1], 113064277 [NECTIN1], 113108974 [NECTIN1]) binds 113045084 [CADM3]/113120995 [CADM3].
- 113045084 [CADM3]/113120995 [CADM3] activates 113050114 [CASK] group, mpp3b group (mpp3b, mpp7a, 113047099 [MPP3], 113047350 [MPP3], 113047440 [MPP3], 113056106 [MPP3]) and epb41l3b group.
- mpp3b group indirectly activates actb2 group.
- 113050114 [CASK] group indirectly activates actb2 group.
- epb41l3b group indirectly activates actb2 group.
- cadm1a group (cadm1a, 113058367 [CADM1], 113064307 [CADM1], 113115165 [CADM1], 113053895 [CADM2], 113058745 [CADM2], 113072451 [CADM2], 113093083 [CADM2], 113115274 [CADM2], 113038664 [NECTIN3], 113058291 [NECTIN3], 113064249 [NECTIN3], 113108935 [NECTIN3], 113115224 [NECTIN3], 113045084 [CADM3], 113120995 [CADM3]) binds 113058367 [CADM1] group (cadm1a, 113058367 [CADM1], 113064307 [CADM1], 113115165 [CADM1]).
- 113058367 [CADM1] group activates 113050114 [CASK] group, mpp3b group and epb41l3b group.
- sorbs1/113112784 [SORBS1] activates actb2 group.
- 113054957 [RAP1A] group indirectly activates 113051359 [IQGAP1]/113106269 [IQGAP1].
- cdc42l2 group indirectly activates 113051359 [IQGAP1]/113106269 [IQGAP1].
- vcla group (vcla, 113055776 [VCL], 113055786 [VCL], 113081399 [VCL], 113111381 [VCL], 113112552 [VCL]) activates actb2 group.
- 113044588 [CD2] group (113044588 [CD2], 113044598 [CD2], 113044601 [CD2], 113044602 [CD2], 113053448 [CD2], 113082827 [CD2], 113098471 [CD2], 113100114 [CD2], 113100115 [CD2], 113100119 [CD2], 113100120 [CD2], 113109055 [CD2], 113109059 [CD2]) binds 113044815 [CD48]/113046486 [CD48].
- 113045302 [LY9] binds 113045302 [LY9].
- 113045302 [LY9] activates sh2d1ab/113114449 [SH2D1A], 113042488 [SH2D1B]/113066190 [SH2D1B], ptpn6 group, inpp5d/113099025 [SHIP1] and 113043351 [CSK] group.
- 113044815 [CD48]/113046486 [CD48] binds 113110444 [CD244].
- 113110444 [CD244] activates sh2d1ab/113114449 [SH2D1A], 113042488 [SH2D1B]/113066190 [SH2D1B], ptpn6 group, inpp5d/113099025 [SHIP1] and 113043351 [CSK] group.
- 113040605 [CD84]/113100683 [CD84]/113105463 [CD84] binds 113040605 [CD84]/113100683 [CD84]/113105463 [CD84].
- 113040605 [CD84]/113100683 [CD84]/113105463 [CD84] activates sh2d1ab/113114449 [SH2D1A], 113042488 [SH2D1B]/113066190 [SH2D1B], ptpn6 group, inpp5d/113099025 [SHIP1] and 113043351 [CSK] group.
- 113074644 [CRTAM] binds 113058367 [CADM1] group.
- grb2a group (grb2a, 113046804 [GRB2], 113047808 [GRB2], 113050680 [GRB2]) indirectly activates pik3r2 group (pik3r2, pik3r3b, pik3cd, pik3cb, 113039997 [PIK3R1_2_3], 113046111 [PIK3R1_2_3], 113049849 [PIK3R1_2_3], 113083631 [PIK3R1_2_3], 113100537 [PIK3R1_2_3], 113116354 [PIK3R1_2_3], zgc:158659, 113055327 [PIK3CA_B_D], 113065541 [PIK3CA_B_D], 113065620 [PIK3CA_B_D], 113110936 [PIK3CA_B_D]).
- pik3r2 group indirectly activates akt3b group.
- akt3b group inhibits foxo1b group (foxo1b, foxo1a, 113054394 [FOXO1], 113098257 [FOXO1]) by phosphorylation.
- grb2a group activates inpp5d/113099025 [SHIP1].
- inpp5d/113099025 [SHIP1] indirectly inhibits map2k1 group (map2k1, 113061451 [MAP2K1], 113039644 [MAP2K2], 113045154 [MAP2K2], 113045216 [MAP2K2], 113064928 [MAP2K2]), pik3r2 group and traf6/113051336 [TRAF6].
- pik3r2 group indirectly activates pdpk1b group (pdpk1b, 113042095 [PDPK1], 113049744 [PDPK1], 113071515 [PDPK1]).
- pdpk1b group indirectly activates akt3b group.

Genes:
- 113039623: myosin light chain kinase 3-like [K00907; EC 2.7.11.18]
- 113042580: myosin light chain kinase, smooth muscle-like [K00907; EC 2.7.11.18]
- mylk5 (113046086): myosin light chain kinase, smooth muscle-like isoform X1 [K00907; EC 2.7.11.18]
- mylk4a (113046155): myosin light chain kinase 3-like isoform X1 [K00907; EC 2.7.11.18]
- 113047399: myosin light chain kinase, smooth muscle-like [K00907; EC 2.7.11.18]
- 113051686: myosin light chain kinase 3-like isoform X1 [K00907; EC 2.7.11.18]
- mylka (113053508): myosin light chain kinase, smooth muscle-like isoform X1 [K00907; EC 2.7.11.18]
- mylk4b (113063158): myosin light chain kinase family member 4-like isoform X1 [K00907; EC 2.7.11.18]
- 113065586: myosin light chain kinase 3-like [K00907; EC 2.7.11.18]
- 113065611: myosin light chain kinase 3-like [K00907; EC 2.7.11.18]
- 113084862: myosin light chain kinase, smooth muscle-like [K00907; EC 2.7.11.18]
- 113087671: myosin light chain kinase 2, skeletal/cardiac muscle-like [K00907; EC 2.7.11.18]
- 113092751: myosin light chain kinase, smooth muscle-like isoform X1 [K00907; EC 2.7.11.18]
- mylkb (113093730): myosin light chain kinase, smooth muscle-like [K00907; EC 2.7.11.18]
- 113106176: myosin light chain kinase 3-like isoform X1 [K00907; EC 2.7.11.18]
- 113109161: myosin light chain kinase, smooth muscle-like isoform X1 [K00907; EC 2.7.11.18]
- pik3cd (113041468): phosphatidylinositol 4,5-bisphosphate 3-kinase catalytic subunit delta isoform-like [K00922; EC 2.7.1.153]
- zgc:158659 (113041653): phosphatidylinositol 4,5-bisphosphate 3-kinase catalytic subunit alpha isoform-like [K00922; EC 2.7.1.153]
- 113055327: phosphatidylinositol 4,5-bisphosphate 3-kinase catalytic subunit alpha isoform-like [K00922; EC 2.7.1.153]
- 113065541: phosphatidylinositol 4,5-bisphosphate 3-kinase catalytic subunit delta isoform-like [K00922; EC 2.7.1.153]
- 113065620: phosphatidylinositol 4,5-bisphosphate 3-kinase catalytic subunit delta isoform-like [K00922; EC 2.7.1.153]
- 113110936: phosphatidylinositol 4,5-bisphosphate 3-kinase catalytic subunit alpha isoform [K00922; EC 2.7.1.153]
- pik3cb (113115353): phosphatidylinositol 4,5-bisphosphate 3-kinase catalytic subunit beta isoform isoform X1 [K00922; EC 2.7.1.153]
- plcg1 (113040970): 1-phosphatidylinositol 4,5-bisphosphate phosphodiesterase gamma-1 isoform X1 [K01116; EC 3.1.4.11]
- 113068656: 1-phosphatidylinositol 4,5-bisphosphate phosphodiesterase gamma-1-like isoform X1 [K01116; EC 3.1.4.11]
- 113060111: catenin beta-1-like [K02105]
- 113039997: phosphoinositide-3-kinase regulatory subunit alpha/beta/delta [K02649]
- pik3r2 (113045905): phosphoinositide-3-kinase regulatory subunit alpha/beta/delta [K02649]
- 113046111: phosphoinositide-3-kinase regulatory subunit alpha/beta/delta [K02649]
- 113049849: phosphoinositide-3-kinase regulatory subunit alpha/beta/delta [K02649]
- pik3r3b (113050519): phosphoinositide-3-kinase regulatory subunit alpha/beta/delta [K02649]
- 113083631: phosphoinositide-3-kinase regulatory subunit alpha/beta/delta [K02649]
- 113100537: phosphoinositide-3-kinase regulatory subunit alpha/beta/delta [K02649]
- 113116354: phosphoinositide-3-kinase regulatory subunit alpha/beta/delta [K02649]
- 113047101: protein kinase C alpha type-like isoform X1 [K02677; EC 2.7.11.13]
- 113049910: protein kinase C alpha type isoform X1 [K02677; EC 2.7.11.13]
- 113053289: protein kinase C alpha type-like isoform X1 [K02677; EC 2.7.11.13]
- prkcaa (113097507): protein kinase C alpha type-like [K02677; EC 2.7.11.13]
- gsk3bb (113043366): glycogen synthase kinase-3 beta-like [K03083; EC 2.7.11.26]
- 113044064: glycogen synthase kinase-3 beta-like [K03083; EC 2.7.11.26]
- 113044747: glycogen synthase kinase-3 beta-like [K03083; EC 2.7.11.26]
- 113053287: glycogen synthase kinase-3 beta-like isoform X1 [K03083; EC 2.7.11.26]
- gsk3ba (113108968): glycogen synthase kinase-3 beta isoform X1 [K03083; EC 2.7.11.26]
- inpp5d (113050616): phosphatidylinositol 3,4,5-trisphosphate 5-phosphatase 1-like [K03084; EC 3.1.3.86]
- 113099025: phosphatidylinositol 3,4,5-trisphosphate 5-phosphatase 1-like isoform X1 [K03084; EC 3.1.3.86]
- 113051336: TNF receptor-associated factor 6 isoform X1 [K03175; EC 2.3.2.27]
- traf6 (113106240): TNF receptor-associated factor 6-like [K03175; EC 2.3.2.27]
- fga (113044501): fibrinogen alpha chain-like [K03903]
- fgb (113044503): fibrinogen beta chain isoform X1 [K03904]
- 113107974: fibrinogen gamma chain-like [K03905]
- 113108508: fibrinogen gamma chain-like [K03905]
- 113040251: partitioning defective 3 homolog [K04237]
- 113120844: partitioning defective 3 homolog isoform X1 [K04237]
- rasa1a (113049055): Ras GTPase-activating protein 1 [K04352]
- 113054616: Ras GTPase-activating protein 1 [K04352]
- 113079136: Ras GTPase-activating protein 1 [K04352]
- 113110275: Ras GTPase-activating protein 1 [K04352]
- 113054957: Ras-related protein Rap-1A [K04353]
- 113069357: Ras-related protein Rap-1A [K04353]
- 113072089: Ras-related protein Rap-1A [K04353]
- 113107537: Ras-related protein Rap-1A [K04353]
- 113107754: Ras-related protein Rap-1A [K04353]
- 113039674: fibroblast growth factor receptor 1-A isoform X1 [K04362; EC 2.7.10.1]
- 113043354: fibroblast growth factor receptor 1-A-like isoform X1 [K04362; EC 2.7.10.1]
- 113054578: fibroblast growth factor receptor 1-A-like isoform X1 [K04362; EC 2.7.10.1]
- fgfr1a (113107281): fibroblast growth factor receptor 1-A-like isoform X1 [K04362; EC 2.7.10.1]
- 113110238: fibroblast growth factor receptor 1-A-like isoform X1 [K04362; EC 2.7.10.1]
- 113046804: growth factor receptor-bound protein 2 [K04364]
- 113047808: growth factor receptor-bound protein 2 [K04364]
- 113050680: growth factor receptor-bound protein 2 [K04364]
- grb2a (113097902): growth factor receptor-bound protein 2 [K04364]
- 113061451: dual specificity mitogen-activated protein kinase kinase 1-like [K04368; EC 2.7.12.2]
- map2k1 (113118360): dual specificity mitogen-activated protein kinase kinase 1 [K04368; EC 2.7.12.2]
- 113039644: dual specificity mitogen-activated protein kinase kinase 2 [K04369; EC 2.7.12.2]
- 113045154: dual specificity mitogen-activated protein kinase kinase 2-like [K04369; EC 2.7.12.2]
- 113045216: dual specificity mitogen-activated protein kinase kinase 2-like [K04369; EC 2.7.12.2]
- 113064928: dual specificity mitogen-activated protein kinase kinase 2-like [K04369; EC 2.7.12.2]
- 113046952: mitogen-activated protein kinase 1-like [K04371; EC 2.7.11.24]
- 113047409: mitogen-activated protein kinase 1-like [K04371; EC 2.7.11.24]
- mapk1 (113068089): mitogen-activated protein kinase 1-like [K04371; EC 2.7.11.24]
- 113072016: mitogen-activated protein kinase 1 [K04371; EC 2.7.11.24]
- rac1b (113047578): ras-related C3 botulinum toxin substrate 1 [K04392]
- 113050659: ras-related C3 botulinum toxin substrate 1-like [K04392]
- 113053272: ras-related C3 botulinum toxin substrate 1-like [K04392]
- rac1a (113056320): ras-related C3 botulinum toxin substrate 1-like [K04392]
- 113111917: ras-related C3 botulinum toxin substrate 1-like [K04392]
- cdc42l2 (113041157): cell division control protein 42 homolog isoform X1 [K04393]
- 113055466: cell division control protein 42 homolog isoform X1 [K04393]
- 113055513: cell division control protein 42 homolog isoform X1 [K04393]
- 113081684: cell division control protein 42 homolog [K04393]
- 113099586: cell division control protein 42 homolog [K04393]
- 113110861: cell division control protein 42 homolog isoform X1 [K04393]
- cdc42l (113116067): cell division control protein 42 homolog [K04393]
- pak1 (113061434): serine\/threonine-protein kinase PAK 1-like [K04409; EC 2.7.11.1]
- 113076743: serine\/threonine-protein kinase PAK 1-like [K04409; EC 2.7.11.1]
- 113118104: serine\/threonine-protein kinase PAK 1-like [K04409; EC 2.7.11.1]
- 113045459: serine\/threonine-protein kinase PAK 2-like [K04410; EC 2.7.11.1]
- 113064665: serine\/threonine-protein kinase PAK 2-like isoform X1 [K04410; EC 2.7.11.1]
- 113075281: serine\/threonine-protein kinase PAK 2-like isoform X1 [K04410; EC 2.7.11.1]
- 113075416: serine\/threonine-protein kinase PAK 2-like isoform X1 [K04410; EC 2.7.11.1]
- 113096580: serine\/threonine-protein kinase PAK 2-like [K04410; EC 2.7.11.1]
- 113119344: serine\/threonine-protein kinase PAK 2-like [K04410; EC 2.7.11.1]
- 113119348: serine\/threonine-protein kinase PAK 2-like [K04410; EC 2.7.11.1]
- 113038415: mitogen-activated protein kinase 9-like isoform X1 [K04440; EC 2.7.11.24]
- 113038881: mitogen-activated protein kinase 10-like isoform X1 [K04440; EC 2.7.11.24]
- mapk8b (113056448): mitogen-activated protein kinase 8 isoform X1 [K04440; EC 2.7.11.24]
- mapk8a (113056870): mitogen-activated protein kinase 8B isoform X1 [K04440; EC 2.7.11.24]
- 113064006: mitogen-activated protein kinase 9-like isoform X1 [K04440; EC 2.7.11.24]
- mapk10 (113064388): mitogen-activated protein kinase 10 isoform X1 [K04440; EC 2.7.11.24]
- 113112062: mitogen-activated protein kinase 8-like isoform X1 [K04440; EC 2.7.11.24]
- 113112557: mitogen-activated protein kinase 8B isoform X1 [K04440; EC 2.7.11.24]
- zgc:171775 (113041113): mitogen-activated protein kinase 14A-like [K04441; EC 2.7.11.24]
- 113047963: mitogen-activated protein kinase 12-like [K04441; EC 2.7.11.24]
- 113047964: mitogen-activated protein kinase 11-like isoform X1 [K04441; EC 2.7.11.24]
- 113048526: mitogen-activated protein kinase 12-like [K04441; EC 2.7.11.24]
- 113048528: mitogen-activated protein kinase 11-like isoform X1 [K04441; EC 2.7.11.24]
- 113055097: mitogen-activated protein kinase 14B-like isoform X1 [K04441; EC 2.7.11.24]
- 113058295: mitogen-activated protein kinase 11-like [K04441; EC 2.7.11.24]
- 113064191: mitogen-activated protein kinase 11-like isoform X1 [K04441; EC 2.7.11.24]
- 113069393: mitogen-activated protein kinase 14B isoform X1 [K04441; EC 2.7.11.24]
- 113074136: mitogen-activated protein kinase 13-like [K04441; EC 2.7.11.24]
- mapk14a (113076476): mitogen-activated protein kinase 14A isoform X1 [K04441; EC 2.7.11.24]
- 113092486: mitogen-activated protein kinase 14A-like [K04441; EC 2.7.11.24]
- 113093289: mitogen-activated protein kinase 12-like [K04441; EC 2.7.11.24]
- 113100762: mitogen-activated protein kinase 14A-like isoform X1 [K04441; EC 2.7.11.24]
- 113106988: mitogen-activated protein kinase 13-like [K04441; EC 2.7.11.24]
- 113107629: mitogen-activated protein kinase 14A-like isoform X1 [K04441; EC 2.7.11.24]
- mapk12a (113118260): mitogen-activated protein kinase 12 [K04441; EC 2.7.11.24]
- 113057112: RAC-gamma serine\/threonine-protein kinase [K04456; EC 2.7.11.1]
- akt3b (113059652): RAC-gamma serine\/threonine-protein kinase-like [K04456; EC 2.7.11.1]
- 113061850: RAC-beta serine\/threonine-protein kinase [K04456; EC 2.7.11.1]
- 113076709: RAC-gamma serine\/threonine-protein kinase-like [K04456; EC 2.7.11.1]
- 113110086: RAC-beta serine\/threonine-protein kinase-like isoform X1 [K04456; EC 2.7.11.1]
- 113110125: RAC-beta serine\/threonine-protein kinase-like isoform X1 [K04456; EC 2.7.11.1]
- 113112806: RAC-gamma serine\/threonine-protein kinase-like [K04456; EC 2.7.11.1]
- akt1 (113117798): RAC-alpha serine\/threonine-protein kinase-like [K04456; EC 2.7.11.1]
- 113117811: RAC-alpha serine\/threonine-protein kinase-like [K04456; EC 2.7.11.1]
- akt2 (113118592): RAC-beta serine\/threonine-protein kinase-like [K04456; EC 2.7.11.1]
- 113121267: RAC-alpha serine\/threonine-protein kinase [K04456; EC 2.7.11.1]
- rhoac (113040931): rho-related GTP-binding protein RhoA-C [K04513]
- 113050288: rho-related GTP-binding protein RhoA-D-like [K04513]
- 113072081: rho-related GTP-binding protein RhoA-D [K04513]
- 113076614: transforming protein RhoA-like [K04513]
- 113083306: transforming protein RhoA-like [K04513]
- 113093569: rho-related GTP-binding protein RhoA-A isoform X1 [K04513]
- 113093934: rho-related GTP-binding protein RhoA-B-like [K04513]
- 113094044: rho-related GTP-binding protein RhoA-C-like [K04513]
- 113097730: transforming protein RhoA-like [K04513]
- 113105125: rho-related GTP-binding protein RhoA-D-like [K04513]
- 113107137: rho-related GTP-binding protein RhoA-A-like [K04513]
- 113107264: rho-related GTP-binding protein RhoA-B isoform X1 [K04513]
- 113107545: rho-related GTP-binding protein RhoA-D-like [K04513]
- 113107577: rho-related GTP-binding protein RhoA-B isoform X1 [K04513]
- 113044670: amyloid-beta A4 protein-like [K04520]
- 113053080: amyloid-beta A4 protein-like isoform X1 [K04520]
- appa (113081566): amyloid-beta A4 protein isoform X1 [K04520]
- 113108133: amyloid-beta A4 protein-like isoform X1 [K04520]
- 113108470: amyloid-beta A4 protein-like isoform X1 [K04520]
- 113058803: interleukin 1 receptor accessory protein [K04723]
- 113114622: interleukin 1 receptor accessory protein [K04723]
- kcna1b (113057152): potassium voltage-gated channel subfamily A member 1-like [K04874]
- 113051555: potassium voltage-gated channel Shaker-related subfamily A member 4 [K04877]
- kcna4 (113105973): potassium voltage-gated channel Shaker-related subfamily A member 4 [K04877]
- 113045045: potassium voltage-gated channel subfamily KQT member 3-like [K04928]
- 113113741: potassium voltage-gated channel subfamily KQT member 3-like isoform X1 [K04928]
- trpc6 (113038610): short transient receptor potential channel 6 [K04969]
- 113063322: vascular endothelial growth factor receptor 2-like [K05098; EC 2.7.10.1]
- 113120988: vascular endothelial growth factor receptor 2 isoform X1 [K05098; EC 2.7.10.1]
- 113042814: NT-3 growth factor receptor-like [K05101; EC 2.7.10.1]
- 113051985: NT-3 growth factor receptor-like [K05101; EC 2.7.10.1]
- 113074629: NT-3 growth factor receptor-like [K05101; EC 2.7.10.1]
- ntrk3a (113080856): NT-3 growth factor receptor-like [K05101; EC 2.7.10.1]
- 113083372: NT-3 growth factor receptor-like [K05101; EC 2.7.10.1]
